CDP-diacylglycerol biosynthesis in Trichinella nativa

Class: Phospholipid metabolism. Proteins placed by automatic annotation (unreviewed entries).

Sub-pathway: CDP-diacylglycerol from sn-glycerol 3-phosphate
Step 3 of 3: phosphatidate cytidylyltransferase (EC 2.7.7.41). Genes: Cds1 (T02_7384, A0A0V1L7E1)
  a 1,2-diacyl-sn-glycero-3-phosphate + CTP + H(+) = a CDP-1,2-diacyl-sn-glycerol + diphosphate [RHEA:16229]

Not placed at a step:
Other members. Genes: Naa60 (T02_10652, A0A0V1LE59)
